# 473471 targets

Organism: Arabidopsis lyrata
Source: PlantRegMap
Method: promoter motif matches that lie in conserved elements or pass the FunTFBS conservation filter

Targets with a functional binding site (FunTFBS) (138):
950468, 937985, 483007, 473274, 341204, 342380, 476437, 947229, 332324, 496401, 902923, 479285, 358511, 930817, 345758, 936753, 900990, 931863, 911122, 488130, 888624, 933374, 483781, 900654, 923071,
314359, 473276, 489760, 490061, 472262, 359144, 491368, 911407, 473236, 943624, 943925, 485048, 491367, 927897, 928023, 946413, 926763, 478401, 478846, 472995, 482845, 479749, 941935, 481209, 485389,
336171, 932364, 359365, 492885, 347985, 485131, 340454, 489532, 892255, 497373, 480733, 472749, 476164, 332511, 475103, 474559, 319167, 477673, 894442, 341951, 472247, 944962, 930451, 354951, 486516,
473425, 478721, 487508, 897878, 481550, 495613, 493416, 332525, 929399, 947750, 471799, 495215, 478365, 318095, 938620, 937986, 935024, 930661, 890839, 495214, 474517, 934167, 925925, 315717, 483255,
932166, 925964, 908243, 923394, 944375, 491517, 491722, 478682, 941802, 472263, 482394, 947132, 490756, 473234, 928699, 888510, 950731, 923943, 319056, 944156, 944116, 483978, 946972, 488020, 341522,
476098, 895324, 888825, 489454, 947950, 931706, 923070, 946973, 943174, 479983, 889426, 474213, 887358

Targets with a motif in a conserved element (273):
311338, 311711, 311961, 312123, 313215, 314007, 314476, 316416, 316562, 321803, 321816, 322168, 322448, 323986, 324045, 325294, 326334, 326738, 326799, 326812, 327073, 327309, 327340, 327750, 328137,
328390, 328525, 328593, 329467, 332123, 332371, 332462, 333988, 334832, 336372, 337334, 342751, 344325, 344930, 346095, 346172, 347582, 347894, 350216, 351825, 354651, 354934, 355983, 357185, 470223,
470318, 470572, 470615, 470764, 470768, 471334, 471873, 472107, 472119, 472613, 472827, 472970, 472973, 473339, 473413, 473471, 473765, 473956, 474052, 474229, 474494, 475059, 475419, 475861, 475879,
475885, 476012, 476133, 476362, 476413, 476623, 476631, 477272, 477496, 477581, 477609, 477804, 478354, 478609, 478823, 478975, 479410, 479442, 479754, 480507, 480519, 481003, 481046, 482149, 482274,
482541, 482686, 482857, 482897, 482983, 483437, 483601, 484068, 484221, 484578, 484718, 484960, 485417, 486233, 486242, 486314, 486404, 486412, 486605, 486972, 486999, 487275, 487528, 487738, 488029,
488060, 488652, 488871, 489354, 489724, 489740, 490467, 490823, 491031, 491885, 491924, 492164, 492247, 492313, 492327, 492348, 492349, 492548, 492917, 492943, 492959, 492981, 493913, 493981, 494258,
494259, 494794, 494993, 495229, 495632, 495812, 495829, 495864, 496399, 496774, 497133, 887883, 888319, 888531, 890287, 890389, 891161, 892520, 893404, 893605, 894268, 897856, 898965, 899464, 900573,
900975, 901307, 904843, 906932, 907291, 909166, 910743, 911792, 912704, 913152, 913997, 914000, 914004, 914561, 916997, 918162, 918720, 919014, 919885, 919886, 920084, 920251, 920358, 921105, 921275,
921583, 921680, 921902, 923593, 923695, 925394, 925648, 925686, 925915, 926133, 926445, 926587, 926706, 927060, 927841, 928572, 928695, 928759, 929929, 930994, 931560, 932338, 932690, 933337, 933470,
934151, 935763, 936142, 937928, 938278, 938540, 938779, 938801, 938802, 939349, 940489, 940535, 940891, 941505, 941744, 941859, 941902, 942164, 942202, 942381, 942429, 942835, 943181, 943584, 944096,
944253, 944807, 945144, 945347, 945608, 945865, 946201, 946981, 947253, 947302, 947913, 947978, 948342, 949311, 950253, 950416, 950840, 950971, 950983, 951335, 951789, 952026, 952566
